Bacterial secretion system - Pectobacterium peruviense
KEGG pathway ppeu03070
Organism: Pectobacterium peruviense (Prokaryotes > Bacteria > Enterobacteria > Pectobacterium)
Derived from the reference map by orthology, which does not show that the pathway is active here.
Class: Environmental Information Processing > Membrane transport

[Genes]
DUT67_02765: TolC family protein [K12340]
DUT67_19825: TolC family protein [K12340]
tolC (DUT67_20290): (GenBank) outer membrane channel protein TolC [K12340]
DUT67_09940: type III secretion protein [K04056]
sctC (DUT67_10025): (GenBank) type III secretion system outer membrane ring subunit SctC [K03219]
sctW (DUT67_09960): (GenBank) type III secretion system gatekeeper subunit SctW [K04058]
sctJ (DUT67_10000): (GenBank) type III secretion system inner membrane ring lipoprotein SctJ [K03222]
sctR (DUT67_09925): (GenBank) type III secretion system export apparatus subunit SctR [K03226]
sctS (DUT67_09920): (GenBank) type III secretion system export apparatus subunit SctS [K03227]
sctT (DUT67_09915): (GenBank) type III secretion system export apparatus subunit SctT [K03228]
sctU (DUT67_09910): (GenBank) type III secretion system export apparatus subunit SctU [K03229]
sctV (DUT67_09955): (GenBank) type III secretion system export apparatus subunit SctV [K03230]
sctN (DUT67_09945): (GenBank) type III secretion system ATPase SctN [K03224; EC 7.4.2.8]
sctQ (DUT67_09930): (GenBank) type III secretion system cytoplasmic ring protein SctQ [K03225]
sctL (DUT67_10010): (GenBank) type III secretion system stator protein SctL [K03223]
gspD (DUT67_06975): (GenBank) type II secretion system secretin GspD [K02453]
gspS (DUT67_06950): (GenBank) type II secretion system pilot lipoprotein GspS [K02465]
gspC (DUT67_06970): (GenBank) type II secretion system protein GspC [K02452]
gspF (DUT67_06985): (GenBank) type II secretion system inner membrane protein GspF [K02455]
gspG (DUT67_06990): (GenBank) type II secretion system major pseudopilin GspG [K02456]
gspH (DUT67_06995): (GenBank) type II secretion system minor pseudopilin GspH [K02457]
gspI (DUT67_07000): (GenBank) type II secretion system minor pseudopilin GspI [K02458]
gspJ (DUT67_07005): (GenBank) type II secretion system minor pseudopilin GspJ [K02459]
gspK (DUT67_07010): (GenBank) type II secretion system minor pseudopilin GspK [K02460]
gspL (DUT67_07015): (GenBank) type II secretion system protein GspL [K02461]
DUT67_07020: type II secretion system protein M [K02462]
gspE (DUT67_06980): (GenBank) type II secretion system ATPase GspE [K02454; EC 7.4.2.8]
DUT67_07030: A24 family peptidase [K02464; EC 3.4.23.43, 2.1.1.-]
secD (DUT67_16660): (GenBank) protein translocase subunit SecD [K03072]
secF (DUT67_16655): (GenBank) protein translocase subunit SecF [K03074]
secE (DUT67_20890): (GenBank) preprotein translocase subunit SecE [K03073]
secG (DUT67_18920): (GenBank) preprotein translocase subunit SecG [K03075]
secY (DUT67_02385): (GenBank) preprotein translocase subunit SecY [K03076]
yajC (DUT67_16665): (GenBank) preprotein translocase subunit YajC [K03210]
yidC (DUT67_22240): (GenBank) membrane protein insertase YidC [K03217]
secA (DUT67_03455): (GenBank) preprotein translocase subunit SecA [K03070; EC 7.4.2.8]
secM (DUT67_03450): (GenBank) secA translation cis-regulator SecM [K13301]
ftsY (DUT67_00490): (GenBank) signal recognition particle-docking protein FtsY [K03110]
secB (DUT67_21150): (GenBank) protein-export chaperone SecB [K03071]
ffh (DUT67_05340): (GenBank) signal recognition particle protein [K03106; EC 3.6.5.4]
tatA (DUT67_21030): (GenBank) Sec-independent protein translocase subunit TatA [K03116]
tatB (DUT67_21025): (GenBank) Sec-independent protein translocase protein TatB [K03117]
tatC (DUT67_21020): (GenBank) Sec-independent protein translocase subunit TatC [K03118]
tatA (DUT67_15750): (GenBank) Sec-independent protein translocase subunit TatA [K03425]
DUT67_13885: lytic transglycosylase domain-containing protein [K03194]
DUT67_13890: TrbC/VirB2 family protein [K03197]
DUT67_13900: type IV secretion system protein [K03200]
virB9 (DUT67_13920): (GenBank) P-type conjugative transfer protein VirB9 [K03204]
DUT67_13910: type IV secretion system protein [K03201]
DUT67_13915: type IV secretion system protein [K03203]
virB10 (DUT67_13925): (GenBank) VirB10/TraB/TrbI family type IV secretion system protein [K03195]
DUT67_13895: VirB3 family type IV secretion system protein [K03199; EC 7.4.2.8]
virB11 (DUT67_13930): (GenBank) P-type DNA transfer ATPase VirB11 [K03196; EC 7.4.2.8]
tssI (DUT67_00300): (GenBank) type VI secretion system tip protein TssI/VgrG [K11904]
tssI (DUT67_05075): (GenBank) type VI secretion system tip protein TssI/VgrG [K11904]
DUT67_10045: type VI secretion system tip protein VgrG [K11904]
DUT67_00305: Hcp family type VI secretion system effector [K11903]
DUT67_05070: Hcp family type VI secretion system effector [K11903]
DUT67_13640: Hcp family type VI secretion system effector [K11903]
tssJ (DUT67_05020): (GenBank) type VI secretion system lipoprotein TssJ [K11906]
tssM (DUT67_05055): (GenBank) type VI secretion system membrane subunit TssM [K11891]
icmH (DUT67_05030): (GenBank) type IVB secretion system protein IcmH/DotU [K11892]
tssH (DUT67_05035): (GenBank) type VI secretion system ATPase TssH [K11907]
